MapMan bin: Nucleotide metabolism > purines > catabolism > NSH1-NSH2 nucleoside hydrolase heterodimer
Species: Triticum turgidum
Database: MapMan bin assignment (PLAZA 5.0)
Identifier: 6.1.5.3
Parent bin: Nucleotide metabolism > purines > catabolism
Child terms with annotated genes: Nucleotide metabolism > purines > catabolism > NSH1-NSH2 nucleoside hydrolase heterodimer > component NSH1 (3); Nucleotide metabolism > purines > catabolism > NSH1-NSH2 nucleoside hydrolase heterodimer > component NSH2 (1)

Nucleotide metabolism > purines > catabolism > NSH1-NSH2 nucleoside hydrolase heterodimer > component NSH1 (3):
TRITD1Av1G016940, TRITD1Bv1G019980, TRITD7Av1G118220

Nucleotide metabolism > purines > catabolism > NSH1-NSH2 nucleoside hydrolase heterodimer > component NSH2 (1):
TRITD3Bv1G029050
